(R)-pantothenate biosynthesis in Pseudobythopirellula maris

Class: Cofactor biosynthesis. Proteins placed by automatic annotation (unreviewed entries).

Sub-pathway: (R)-pantoate from 3-methyl-2-oxobutanoate
Step 1 of 2: 3-methyl-2-oxobutanoate hydroxymethyltransferase (EC 2.1.2.11). Genes: panB (Mal64_24430, A0A5C5ZRV1)
  (6R)-5,10-methylene-5,6,7,8-tetrahydrofolate + 3-methyl-2-oxobutanoate + H2O = 2-dehydropantoate + (6S)-5,6,7,8-tetrahydrofolate [RHEA:11824]

Sub-pathway: (R)-pantothenate from (R)-pantoate and beta-alanine
Step 1 of 1: pantoate--beta-alanine ligase (AMP-forming) (EC 6.3.2.1). Genes: panC (Mal64_15380, A0A5C5ZUQ3)
  (R)-pantoate + beta-alanine + ATP = (R)-pantothenate + AMP + diphosphate + H(+) [RHEA:10912]
